# Emd
Organism: Rattus norvegicus (translated from human by orthology)
Evidence: text mining, prediction, high-throughput screens or automatic expansion of pathway diagrams; not curated as such by hand
Identifier: A0A0G2KAZ3

Text-mined or predicted regulation:
Egf acts on Emd [BEL-Large-Corpus; PMID 17081983]
Erbb2 acts on Emd [REACH; PMID 24365856]
Hck (Tyrosine-protein kinase HCK) acts on Emd [NetworKIN; PMID 17570479]
Nr4a3 (Nuclear receptor subfamily 4 group A member 3) induces transcription of Emd [ExTRI; PMID 15485921]
Nrg1 induces transcription of Emd [ExTRI; PMID 15485921]
Transcription factors without a cited paper, each regulates transcription of Emd: A0A8I5ZMQ8, E2f4, Egr1, Ets1, Fos, Prdm14, Spi1 [PAZAR, DoRothEA confidence D]; A0A8I6AE94 [ReMap, DoRothEA confidence D]